A KEGG organism pathway
Organism: Rahnella aceris Y9602 (Prokaryotes > Bacteria > Enterobacteria > Rahnella)
Derived from the reference map by orthology, which does not show that the pathway is active here.

## Reaction sequence 1 (genes listed for only part of it)
1) L-Glutamate => 4-Aminobutanoate. Reaction R00261. No gene is listed for this step.
2) 4-Aminobutanoate <=> Succinate semialdehyde. 4-Aminobutanoate + 2-Oxoglutarate <=> Succinate semialdehyde + L-Glutamate (R01648, EC 2.6.1.19). Catalysed by 4-aminobutyrate aminotransferase: Rahaq_4736.
3) Succinate semialdehyde => Succinate. Succinate semialdehyde + NAD+ + H2O <=> Succinate + NADH + H+ (R00713, EC 1.2.1.16, 1.2.1.24). Catalysed by succinate-semialdehyde dehydrogenase / glutarate-semialdehyde dehydrogenase: Rahaq_3067, Rahaq_4002; succinate-semialdehyde dehydrogenase: Rahaq_4756. Alternatively: Succinate semialdehyde + NADP+ + H2O <=> Succinate + NADPH + H+ (R00714, EC 1.2.1.16, 1.2.1.79). Catalysed by succinate-semialdehyde dehydrogenase / glutarate-semialdehyde dehydrogenase: Rahaq_3067, Rahaq_4002; succinate-semialdehyde dehydrogenase: Rahaq_4756.

## Further reactions
  L-Glutamate <=> Ammonia + 2-Oxoglutarate. L-Glutamate + NADP+ + H2O <=> 2-Oxoglutarate + Ammonia + NADPH + H+ (R00248, EC 1.4.1.13, 1.4.1.4). Catalysed by glutamate dehydrogenase (NADP+): Rahaq_0547; glutamate synthase (NADPH) large chain: Rahaq_3956; glutamate synthase (NADPH) small chain: Rahaq_3957.
  L-Glutamine + 2-Oxoglutarate => L-Glutamate. 2 L-Glutamate + NADP+ <=> L-Glutamine + 2-Oxoglutarate + NADPH + H+ (R00114, EC 1.4.1.13). Catalysed by glutamate synthase (NADPH) large chain: Rahaq_3956; glutamate synthase (NADPH) small chain: Rahaq_3957.
  L-Glutamate => L-Glutamine. ATP + L-Glutamate + Ammonia <=> ADP + Orthophosphate + L-Glutamine (R00253, EC 6.3.1.2). Catalysed by glutamine synthetase: Rahaq_4383.
  L-Glutamine => Ammonia + L-Glutamate. L-Glutamine + H2O <=> L-Glutamate + Ammonia (R00256, EC 3.5.1.2, 6.3.5.5). Catalysed by glutaminase: Rahaq_3553; carbamoyl-phosphate synthase large subunit: Rahaq_3776; carbamoyl-phosphate synthase small subunit: Rahaq_3777.
  L-Glutamine => Carbamoyl phosphate. 2 ATP + L-Glutamine + HCO3- + H2O <=> 2 ADP + Orthophosphate + L-Glutamate + Carbamoyl phosphate (R00575, EC 6.3.5.5). Catalysed by carbamoyl-phosphate synthase large subunit: Rahaq_3776; carbamoyl-phosphate synthase small subunit: Rahaq_3777.
  2-Oxoglutaramate => 2-Oxoglutarate. 2-Oxoglutaramate + H2O <=> 2-Oxoglutarate + Ammonia (R00269, EC 3.5.1.3). Catalysed by omega-amidase: Rahaq_0943.
  L-Glutamine => D-Glucosamine 6-phosphate. L-Glutamine + D-Fructose 6-phosphate <=> L-Glutamate + D-Glucosamine 6-phosphate (R00768, EC 2.6.1.16). Catalysed by glutamine---fructose-6-phosphate transaminase (isomerizing): Rahaq_4419.
  L-Glutamine => 5-Phosphoribosylamine. 5-Phosphoribosylamine + Diphosphate + L-Glutamate <=> L-Glutamine + 5-Phospho-alpha-D-ribose 1-diphosphate + H2O (R01072, EC 2.4.2.14). Catalysed by amidophosphoribosyltransferase: Rahaq_1234.
  (S)-1-Pyrroline-5-carboxylate <=> L-Glutamate. (S)-1-Pyrroline-5-carboxylate + NAD+ + 2 H2O <=> L-Glutamate + NADH + H+ (R00707, EC 1.2.1.88). Catalysed by RHH-type transcriptional regulator, proline utilization regulon repressor / proline dehydrogenase / delta 1-pyrroline-5-carboxylate dehydrogenase: Rahaq_2464.
  (S)-1-Pyrroline-5-carboxylate <=> L-Glutamate. (S)-1-Pyrroline-5-carboxylate + NADP+ + 2 H2O <=> L-Glutamate + NADPH + H+ (R00708, EC 1.2.1.88). Catalysed by RHH-type transcriptional regulator, proline utilization regulon repressor / proline dehydrogenase / delta 1-pyrroline-5-carboxylate dehydrogenase: Rahaq_2464.
  L-Alanine <=> Pyruvate. L-Alanine + 2-Oxoglutarate <=> Pyruvate + L-Glutamate (R00258, EC 2.6.1.2). Catalysed by alanine-synthesizing transaminase: Rahaq_1259.
  2-Oxosuccinamate => Oxaloacetate. 2-Oxosuccinamate + H2O <=> Oxaloacetate + Ammonia (R00348, EC 3.5.1.3). Catalysed by omega-amidase: Rahaq_0943.
  L-Aspartate <=> Oxaloacetate. L-Aspartate + 2-Oxoglutarate <=> Oxaloacetate + L-Glutamate (R00355, EC 2.6.1.1). Catalysed by aspartate aminotransferase: Rahaq_1662, Rahaq_2711; aspartate aminotransferase: Rahaq_1529.
  L-Aspartate => Oxaloacetate. L-Aspartate + H2O + Oxygen <=> Oxaloacetate + Ammonia + Hydrogen peroxide (R00357, EC 1.4.3.16). Catalysed by L-aspartate oxidase: Rahaq_3442.
  L-Asparagine => L-Aspartate. L-Asparagine + H2O <=> L-Aspartate + Ammonia (R00485, EC 3.5.1.1). Catalysed by L-asparaginase: Rahaq_2053; L-asparaginase / beta-aspartyl-peptidase: Rahaq_1405.
  L-Aspartate => Fumarate. L-Aspartate <=> Fumarate + Ammonia (R00490, EC 4.3.1.1). Catalysed by aspartate ammonia-lyase: Rahaq_0399.
  L-Aspartate <=> L-Asparagine. ATP + L-Aspartate + L-Glutamine + H2O <=> AMP + Diphosphate + L-Asparagine + L-Glutamate (R00578, EC 6.3.5.4). Catalysed by asparagine synthase (glutamine-hydrolysing): Rahaq_3188.
  L-Aspartate => N6-(1,2-Dicarboxyethyl)-AMP. GTP + IMP + L-Aspartate <=> GDP + Orthophosphate + N6-(1,2-Dicarboxyethyl)-AMP (R01135, EC 6.3.4.4). Catalysed by adenylosuccinate synthase: Rahaq_0432.
  N6-(1,2-Dicarboxyethyl)-AMP => Fumarate. N6-(1,2-Dicarboxyethyl)-AMP <=> Fumarate + AMP (R01083, EC 4.3.2.2). Catalysed by adenylosuccinate lyase: Rahaq_2924.
  L-Aspartate => N-Carbamoyl-L-aspartate. Carbamoyl phosphate + L-Aspartate <=> Orthophosphate + N-Carbamoyl-L-aspartate (R01397, EC 2.1.3.2). Catalysed by aspartate carbamoyltransferase catalytic subunit: Rahaq_3893; aspartate carbamoyltransferase regulatory subunit: Rahaq_3894.
  L-Aspartate => N-(L-Arginino)succinate. ATP + L-Citrulline + L-Aspartate <=> AMP + Diphosphate + N-(L-Arginino)succinate (R01954, EC 6.3.4.5). Catalysed by argininosuccinate synthase: Rahaq_0785.
  N-(L-Arginino)succinate => Fumarate. N-(L-Arginino)succinate <=> Fumarate + L-Arginine (R01086, EC 4.3.2.1). Catalysed by argininosuccinate lyase: Rahaq_2175, Rahaq_4297.

The pathway described above: Alanine, aspartate and glutamate metabolism - Rahnella aceris Y9602
KEGG pathway rah00250
Class: Metabolism > Amino acid metabolism
